Peptidoglycan biosynthesis in Actinobaculum massiliense ACS-171-V-Col2

Class: Cell wall biogenesis. Proteins placed by automatic annotation (unreviewed entries).

Member: D-alanine--D-alanine ligase (EC 6.3.2.4). Genes: ddl (HMPREF9233_01450, K9ECV2)
  2 D-alanine + ATP = D-alanyl-D-alanine + ADP + phosphate + H(+) [RHEA:11224]
Member: UDP-N-acetylmuramate dehydrogenase (EC 1.3.1.98). Genes: murB (HMPREF9233_01248, K9EC08)
  UDP-N-acetyl-alpha-D-muramate + NADP(+) = UDP-N-acetyl-3-O-(1-carboxyvinyl)-alpha-D-glucosamine + NADPH + H(+) [RHEA:12248]
Member: glutamate racemase (EC 5.1.1.3). Genes: murI (HMPREF9233_01434, K9EU49)
  L-glutamate = D-glutamate [RHEA:12813]
Member: UDP-N-acetylmuramoyl-L-alanine--D-glutamate ligase (EC 6.3.2.9). Genes: murD (HMPREF9233_00141, K9EHB8)
  UDP-N-acetyl-alpha-D-muramoyl-L-alanine + D-glutamate + ATP = UDP-N-acetyl-alpha-D-muramoyl-L-alanyl-D-glutamate + ADP + phosphate + H(+) [RHEA:16429]
Member: UDP-N-acetylglucosamine 1-carboxyvinyltransferase (EC 2.5.1.7). Genes: murA (HMPREF9233_01448, K9EF56)
  phosphoenolpyruvate + UDP-N-acetyl-alpha-D-glucosamine = UDP-N-acetyl-3-O-(1-carboxyvinyl)-alpha-D-glucosamine + phosphate [RHEA:18681]
Member: UDP-N-acetylmuramate--L-alanine ligase (EC 6.3.2.8). Genes: murC (HMPREF9233_00138, K9F3K5)
  UDP-N-acetyl-alpha-D-muramate + L-alanine + ATP = UDP-N-acetyl-alpha-D-muramoyl-L-alanine + ADP + phosphate + H(+) [RHEA:23372]
Member: UDP-N-acetylmuramoyl-tripeptide--D-alanyl-D-alanine ligase (EC 6.3.2.10). Genes: murF (HMPREF9233_00143, K9F3L0)
  D-alanyl-D-alanine + UDP-N-acetyl-alpha-D-muramoyl-L-alanyl-gamma-D-glutamyl-meso-2,6-diaminopimelate + ATP = UDP-N-acetyl-alpha-D-muramoyl-L-alanyl-gamma-D-glutamyl-meso-2,6-diaminopimeloyl-D-alanyl-D-alanine + ADP + phosphate + H(+) [RHEA:28374]
Member: phospho-N-acetylmuramoyl-pentapeptide-transferase (EC 2.7.8.13). Genes: mraY (HMPREF9233_00142, K9EFM7)
  UDP-N-acetyl-alpha-D-muramoyl-L-alanyl-gamma-D-glutamyl-meso-2,6-diaminopimeloyl-D-alanyl-D-alanine + di-trans,octa-cis-undecaprenyl phosphate = di-trans,octa-cis-undecaprenyl diphospho-N-acetyl-alpha-D-muramoyl-L-alanyl-D-glutamyl-meso-2,6-diaminopimeloyl-D-alanyl-D-alanine + UMP [RHEA:28386]
Member: undecaprenyldiphospho-muramoylpentapeptide beta-N-acetylglucosaminyltransferase (EC 2.4.1.227). Genes: murG (HMPREF9233_00139, K9EJK3)
  di-trans,octa-cis-undecaprenyl diphospho-N-acetyl-alpha-D-muramoyl-L-alanyl-D-glutamyl-meso-2,6-diaminopimeloyl-D-alanyl-D-alanine + UDP-N-acetyl-alpha-D-glucosamine = di-trans,octa-cis-undecaprenyl diphospho-[N-acetyl-alpha-D-glucosaminyl-(1->4)]-N-acetyl-alpha-D-muramoyl-L-alanyl-D-glutamyl-meso-2,6-diaminopimeloyl-D-alanyl-D-alanine + UDP + H(+) [RHEA:31227]
Other members. Genes: murE (HMPREF9233_00144, K9EJK5)
